A KEGG organism pathway
Organism: Isoptericola variabilis (Prokaryotes > Bacteria > Actinomycetota > Isoptericola)
Genes are placed on KEGG's reference pathway by orthology. The organism may not use every step.

Reaction sequence 1:
1) D-Fructose 6-phosphate => D-Glucosamine 6-phosphate. L-Glutamine + D-Fructose 6-phosphate <=> L-Glutamate + D-Glucosamine 6-phosphate (R00768, EC 2.6.1.16). Catalysed by glutamine---fructose-6-phosphate transaminase (isomerizing): Isova_0697.
2) D-Glucosamine 6-phosphate <=> alpha-D-Glucosamine 1-phosphate. alpha-D-Glucosamine 1-phosphate <=> D-Glucosamine 6-phosphate (R02060, EC 5.4.2.10). Catalysed by phosphoglucosamine mutase: Isova_0692.
3) alpha-D-Glucosamine 1-phosphate => N-Acetyl-alpha-D-glucosamine 1-phosphate. Acetyl-CoA + alpha-D-Glucosamine 1-phosphate <=> CoA + N-Acetyl-alpha-D-glucosamine 1-phosphate (R05332, EC 2.3.1.157). Catalysed by bifunctional UDP-N-acetylglucosamine pyrophosphorylase / glucosamine-1-phosphate N-acetyltransferase: Isova_2505.
4) N-Acetyl-alpha-D-glucosamine 1-phosphate => UDP-N-acetyl-alpha-D-glucosamine. UTP + N-Acetyl-alpha-D-glucosamine 1-phosphate <=> Diphosphate + UDP-N-acetyl-alpha-D-glucosamine (R00416, EC 2.7.7.23). Catalysed by bifunctional UDP-N-acetylglucosamine pyrophosphorylase / glucosamine-1-phosphate N-acetyltransferase: Isova_2505.
5) UDP-N-acetyl-alpha-D-glucosamine => UDP-N-acetyl-3-(1-carboxyvinyl)-D-glucosamine. Phosphoenolpyruvate + UDP-N-acetyl-alpha-D-glucosamine <=> UDP-N-acetyl-3-(1-carboxyvinyl)-D-glucosamine + Orthophosphate (R00660, EC 2.5.1.7). Catalysed by UDP-N-acetylglucosamine 1-carboxyvinyltransferase: Isova_2106.
6) UDP-N-acetyl-3-(1-carboxyvinyl)-D-glucosamine => UDP-N-acetylmuramate. UDP-N-acetylmuramate + NAD+ <=> UDP-N-acetyl-3-(1-carboxyvinyl)-D-glucosamine + NADH + H+ (R03191, EC 1.3.1.98). Catalysed by UDP-N-acetylmuramate dehydrogenase: Isova_0629. Alternatively: UDP-N-acetylmuramate + NADP+ <=> UDP-N-acetyl-3-(1-carboxyvinyl)-D-glucosamine + NADPH + H+ (R03192, EC 1.3.1.98). Catalysed by UDP-N-acetylmuramate dehydrogenase: Isova_0629.

Reaction sequence 2:
1) alpha-D-Glucose => alpha-D-Glucose 6-phosphate. ATP + alpha-D-Glucose <=> ADP + alpha-D-Glucose 6-phosphate (R01786, EC 2.7.1.2). Catalysed by glucokinase: Isova_1817. Alternatively: Polyphosphate + alpha-D-Glucose <=> Polyphosphate + alpha-D-Glucose 6-phosphate (R02189, EC 2.7.1.63). Catalysed by polyphosphate glucokinase: Isova_0687, Isova_1870.
2) alpha-D-Glucose 6-phosphate <=> D-Glucose 1-phosphate. D-Glucose 1-phosphate <=> alpha-D-Glucose 6-phosphate (R00959, EC 5.4.2.2). Catalysed by phosphoglucomutase: Isova_0234.
3) D-Glucose 1-phosphate <=> UDP-glucose. UTP + D-Glucose 1-phosphate <=> Diphosphate + UDP-glucose (R00289, EC 2.7.7.9). Catalysed by UTP--glucose-1-phosphate uridylyltransferase: Isova_1531.

Reaction sequence 3:
1) D-Fructose 6-phosphate <=> D-Mannose 6-phosphate. D-Mannose 6-phosphate <=> D-Fructose 6-phosphate (R00772, EC 5.3.1.8). Catalysed by mannose-6-phosphate isomerase: Isova_2384.
2) D-Mannose 6-phosphate <=> D-Mannose 1-phosphate (R01818, EC 5.4.2.8). Catalysed by phosphomannomutase: Isova_0976, Isova_2383.
3) D-Mannose 1-phosphate <=> GDP-mannose. GTP + D-Mannose 1-phosphate <=> Diphosphate + GDP-mannose (R00885, EC 2.7.7.13). Catalysed by mannose-1-phosphate guanylyltransferase: Isova_0962.

Further reactions:
* UDP-glucose => UDP-glucuronate. UDP-glucose + H2O + 2 NAD+ <=> UDP-glucuronate + 2 NADH + 2 H+ (R00286, EC 1.1.1.22). Catalysed by UDPglucose 6-dehydrogenase: Isova_2394.
* alpha-D-Galactose => alpha-D-Galactose 1-phosphate. ATP + alpha-D-Galactose <=> ADP + alpha-D-Galactose 1-phosphate (R01092, EC 2.7.1.6). Catalysed by galactokinase: Isova_0810.
* UDP-glucose <=> UDP-alpha-D-galactose (R00291, EC 5.1.3.2). Catalysed by UDP-glucose 4-epimerase: Isova_1555, Isova_2676, Isova_2970.
* D-Glucosamine 6-phosphate => D-Fructose 6-phosphate. D-Glucosamine 6-phosphate + H2O <=> D-Fructose 6-phosphate + Ammonia (R00765, EC 3.5.99.6). Catalysed by glucosamine-6-phosphate deaminase: Isova_1021.
* UDP-N-acetyl-alpha-D-glucosamine <=> UDP-N-acetyl-D-mannosamine (R00420, EC 5.1.3.14). Catalysed by UDP-N-acetylglucosamine 2-epimerase (non-hydrolysing): Isova_0220.
* N-Acetyl-D-glucosamine 6-phosphate => D-Glucosamine 6-phosphate. N-Acetyl-D-glucosamine 6-phosphate + H2O <=> D-Glucosamine 6-phosphate + Acetate (R02059, EC 3.5.1.25). Catalysed by N-acetylglucosamine-6-phosphate deacetylase: Isova_2296.
* N-Acetyl-D-glucosamine => N-Acetyl-D-glucosamine 6-phosphate. Protein N(pi)-phospho-L-histidine + N-Acetyl-D-glucosamine <=> Protein histidine + N-Acetyl-D-glucosamine 6-phosphate (R05199, EC 2.7.1.193). Catalysed by sugar PTS system EIIA component: Isova_0277.
* Chitobiose => N-Acetyl-D-glucosamine. Chitobiose + H2O <=> 2 N-Acetyl-D-glucosamine (R00022, EC 3.2.1.52). Catalysed by beta-N-acetylhexosaminidase: Isova_0146; hexosaminidase: Isova_2527.
* N-Acetylmuramate => N-Acetylmuramic acid 6-phosphate. N-Acetylmuramate + Protein N(pi)-phospho-L-histidine <=> N-Acetylmuramic acid 6-phosphate + Protein histidine (R08559, EC 2.7.1.192). Catalysed by sugar PTS system EIIA component: Isova_0277.
* alpha-D-Glucose 6-phosphate <=> beta-D-Fructose 6-phosphate (R02740, EC 5.3.1.9). Catalysed by glucose-6-phosphate isomerase: Isova_2819.
* alpha-D-Glucose 6-phosphate <=> D-Fructose 6-phosphate (R13199, EC 5.3.1.9). Catalysed by glucose-6-phosphate isomerase: Isova_2819.
* D-Glucose 1-phosphate <=> ADP-glucose. ATP + D-Glucose 1-phosphate <=> Diphosphate + ADP-glucose (R00948, EC 2.7.7.27). Catalysed by glucose-1-phosphate adenylyltransferase: Isova_1386.
* D-Glucose 1-phosphate => dTDP-glucose. dTTP + D-Glucose 1-phosphate <=> Diphosphate + dTDP-glucose (R02328, EC 2.7.7.24). Catalysed by glucose-1-phosphate thymidylyltransferase: Isova_2396.
* 1,4-beta-D-Xylan => D-Xylose. D-Xylose + 1,4-beta-D-Xylan <=> 1,4-beta-D-Xylan + H2O (R01433, EC 3.2.1.37). Catalysed by xylan 1,4-beta-xylosidase: Isova_0460.
* Arabinan => L-Arabinose. Arabinan + H2O <=> Arabinan + L-Arabinose (R01762, EC 3.2.1.55). Catalysed by alpha-L-arabinofuranosidase: Isova_0122, Isova_0794.
* D-Fructose => D-Fructose 6-phosphate. ATP + D-Fructose <=> ADP + D-Fructose 6-phosphate (R00760, EC 2.7.1.4). Catalysed by fructokinase: Isova_0905, Isova_2113, Isova_2122.
* D-Glucose => alpha-D-Glucose 6-phosphate. Protein N(pi)-phospho-L-histidine + D-Glucose <=> Protein histidine + alpha-D-Glucose 6-phosphate (R02738, EC 2.7.1.199). Catalysed by sugar PTS system EIIA component: Isova_0277.

Name of this pathway: Amino sugar and nucleotide sugar metabolism - Isoptericola variabilis
KEGG pathway iva00520
Class: Metabolism > Glycan biosynthesis and metabolism

Modules complete in this genome:
* UDP-Glc biosynthesis, Glc => UDP-Glc (M00549)
* UDP-GlcNAc biosynthesis, prokaryotes, Fru-6P => UDP-GlcNAc (M00909)
* UDP-MurNAc biosynthesis, Fru-6P => UDP-MurNAc (M00995)
* GDP-Man biosynthesis, Fru-6P => GDP-Man (M01000)
